Methane metabolism - Acinetobacter ursingii
KEGG pathway aug00680
Organism: Acinetobacter ursingii (Prokaryotes > Bacteria > other Gammaproteobacteria > Acinetobacter)
The steps and any description are KEGG's general ones. This genome's genes are matched to them by orthology.
Only part of this genome's gene assignments is listed here.
Class: Metabolism > Energy metabolism

[Serine biosynthesis, glycerate-3P => serine (module M00020, complete in this genome)]
Step 1: 3-Phospho-D-glycerate => 3-Phosphonooxypyruvate. 3-Phospho-D-glycerate + NAD+ <=> 3-Phosphonooxypyruvate + NADH + H+ (R01513, EC 1.1.1.95). Catalysed by D-3-phosphoglycerate dehydrogenase / 2-oxoglutarate reductase: URS_0667.
Step 2: 3-Phosphonooxypyruvate => O-Phospho-L-serine. O-Phospho-L-serine + 2-Oxoglutarate <=> 3-Phosphonooxypyruvate + L-Glutamate (R04173, EC 2.6.1.52). Catalysed by phosphoserine aminotransferase: URS_1999.
Step 3: O-Phospho-L-serine => L-Serine. O-Phospho-L-serine + H2O <=> L-Serine + Orthophosphate (R00582, EC 3.1.3.3). Catalysed by phosphoserine phosphatase: URS_1012; phosphoserine / homoserine phosphotransferase: URS_0425.

[Formaldehyde assimilation, serine pathway (module M00346, partly present)]
Step 1: Glycine => L-Serine. 5,10-Methylenetetrahydrofolate + Glycine + H2O <=> Tetrahydrofolate + L-Serine (R00945, EC 2.1.2.1). Catalysed by glycine hydroxymethyltransferase: URS_2302.
Step 2: L-Serine => Hydroxypyruvate. Reaction R00588.
Step 3: Hydroxypyruvate => D-Glycerate. D-Glycerate + NAD+ <=> Hydroxypyruvate + NADH + H+ (R01388, EC 1.1.1.29). Catalysed by glycerate dehydrogenase: URS_0640.
Step 4: D-Glycerate => 2-Phospho-D-glycerate. Reaction R08572.
Step 5: 2-Phospho-D-glycerate <=> Phosphoenolpyruvate. 2-Phospho-D-glycerate <=> Phosphoenolpyruvate + H2O (R00658, EC 4.2.1.11). Catalysed by enolase 1/2/3: URS_2839.
Step 6: Phosphoenolpyruvate => Oxaloacetate. Orthophosphate + Oxaloacetate <=> H2O + Phosphoenolpyruvate + CO2 (R00345, EC 4.1.1.31). Catalysed by phosphoenolpyruvate carboxylase: URS_1063.
Step 7: Oxaloacetate => (S)-Malate. (S)-Malate + NAD+ <=> Oxaloacetate + NADH + H+ (R00342, EC 1.1.1.37). Catalysed by malate dehydrogenase: URS_0525.
Step 8: (S)-Malate => L-Malyl-CoA. Reaction R01256.
Step 9: L-Malyl-CoA => Glyoxylate. Reaction R00473.
Step 10: Glyoxylate => Glycine. Reaction R00588.

[Formaldehyde assimilation, xylulose monophosphate pathway (module M00344, partly present)]
Step 1: Formaldehyde => Glycerone. Reaction R01440.
Step 2: Glycerone => Glycerone phosphate. Reaction R01011.
Step 3: Glycerone phosphate <=> D-Fructose 1,6-bisphosphate. D-Fructose 1,6-bisphosphate <=> Glycerone phosphate + D-Glyceraldehyde 3-phosphate (R01068, EC 4.1.2.13). Catalysed by fructose-bisphosphate aldolase, class II: URS_2866.
Step 4: D-Fructose 1,6-bisphosphate => D-Fructose 6-phosphate. D-Fructose 1,6-bisphosphate + H2O <=> D-Fructose 6-phosphate + Orthophosphate (R00762, EC 3.1.3.11). Catalysed by fructose-1,6-bisphosphatase I: URS_3184.

[Further reactions]
* Acetate <=> Acetyl phosphate. ATP + Acetate <=> ADP + Acetyl phosphate (R00315, EC 2.7.2.1). Catalysed by acetate kinase: URS_0404.
* Acetyl phosphate <=> Acetyl-CoA. Acetyl-CoA + Orthophosphate <=> CoA + Acetyl phosphate (R00230, EC 2.3.1.8). Catalysed by phosphate acetyltransferase: URS_0405.
* Acetate <=> Acetyl-CoA. ATP + Acetate + CoA <=> AMP + Diphosphate + Acetyl-CoA (R00235, EC 6.2.1.1). Catalysed by acetyl-CoA synthetase: URS_0929, URS_2951.
* (2R)-3-Sulfolactate => 3-Sulfopyruvate. (2R)-3-Sulfolactate + NAD+ <=> 3-Sulfopyruvate + NADH + H+ (R07136, EC 1.1.1.37). Catalysed by malate dehydrogenase: URS_0525.
* L-Serine => 5,10-Methylenetetrahydromethanopterin. L-Serine + 5,6,7,8-Tetrahydromethanopterin <=> 5,10-Methylenetetrahydromethanopterin + Glycine + H2O (R09099, EC 2.1.2.1). Catalysed by glycine hydroxymethyltransferase: URS_2302.
* 2-Phospho-D-glycerate <=> 3-Phospho-D-glycerate (R01518, EC 5.4.2.12). Catalysed by 2,3-bisphosphoglycerate-independent phosphoglycerate mutase: URS_0762.
* Pyruvate => Phosphoenolpyruvate. ATP + Pyruvate + H2O <=> AMP + Phosphoenolpyruvate + Orthophosphate (R00199, EC 2.7.9.2). Catalysed by pyruvate, water dikinase: URS_2963.
* S-(Hydroxymethyl)glutathione => S-Formylglutathione. S-(Hydroxymethyl)glutathione + NAD+ <=> S-Formylglutathione + NADH + H+ (R06983, EC 1.1.1.284). Catalysed by S-(hydroxymethyl)glutathione dehydrogenase / alcohol dehydrogenase: URS_2794, URS_3352.
* S-Formylglutathione => Formate. S-Formylglutathione + H2O <=> Formate + Glutathione (R00527, EC 3.1.2.12). Catalysed by S-formylglutathione hydrolase: URS_0208.

[Modules complete in this genome]
* Serine biosynthesis, glycerate-3P => serine (M00020)
